Pyruvate fermentation in Treponema porcinum

Class: Fermentation. Proteins placed by automatic annotation (unreviewed entries).

Sub-pathway: formate from pyruvate
Step 1 of 1: formate C-acetyltransferase (EC 2.3.1.54). Genes: SAMN02745149_00629 (A0A1T4JNJ9)
  formate + acetyl-CoA = pyruvate + CoA [RHEA:11844]
